Organism: Streptomyces qaidamensis. Proteins placed by automatic annotation (unreviewed entries).

Sub-pathway: UDP-N-acetyl-alpha-D-glucosamine from N-acetyl-alpha-D-glucosamine 1-phosphate
Step 1 of 1: UDP-N-acetylglucosamine diphosphorylase (EC 2.7.7.23); glucosamine-1-phosphate N-acetyltransferase (EC 2.3.1.157). Genes: glmU (A4E84_16420, A0A143C0L1)
  N-acetyl-alpha-D-glucosamine 1-phosphate + UTP + H(+) = UDP-N-acetyl-alpha-D-glucosamine + diphosphate [RHEA:13509]
  alpha-D-glucosamine 1-phosphate + acetyl-CoA = N-acetyl-alpha-D-glucosamine 1-phosphate + CoA + H(+) [RHEA:13725]

Pathway: UDP-N-acetyl-alpha-D-glucosamine biosynthesis (nucleotide-sugar biosynthesis) in Streptomyces qaidamensis.
